GMP biosynthesis in Aureimonas pseudogalii

Class: Purine metabolism. Proteins placed by automatic annotation (unreviewed entries).

Sub-pathway: GMP from XMP (L-Gln route)
Step 1 of 1: GMP synthase (glutamine-hydrolyzing) (EC 6.3.5.2). Genes: guaA (GGR04_000895, A0A7W6EA38)
  XMP + L-glutamine + ATP + H2O = GMP + L-glutamate + AMP + diphosphate + 2 H(+) [RHEA:11680]
